Inorganic Ion Transport and Metabolism in Oleiphilus messinensis ME102
Subsystem of EMBL GEMs Oleiphilus messinensis ME102, a genome-scale metabolic model of Oleiphilus messinensis ME102. It holds 22 reactions and 29 genes.
The model file names no subsystems; reactions are grouped by the subsystem or pathway that their identifiers have in BiGG, VMH, KEGG or MetaCyc, so a group may be only a fragment of its pathway.

1. Calcium / sodium antiporter (1:1) (CAt6pp)
   Calcium [cytosol] + Sodium [periplasm] ⇌ Sodium [cytosol] + Calcium [periplasm]
   Genes: WP_087461143.1 or WP_087464423.1

2. Chloride transport out via proton antiport (2:1) (periplasm) (CLt3_2pp)
   H+ [cytosol] + 2 Chloride [periplasm] → 2 Chloride [cytosol] + H+ [periplasm]

3. Copper transport in via permease (no H+) (CU2tpp)
   Cu2+ [periplasm] → Cu2+ [cytosol]

4. FMNH2-dependent monooxygenase (methanesulfonate) (FDMO2), EC 1.14.14.5
   Reduced FMN + Methanesulfonate + O2 → Formaldehyde + FMN + H+ + H2O + Sulfite  (cytosol)

5. Iron (II) transport via ABC system (periplasm) (FE2abcpp)
   ATP [cytosol] + H2O [cytosol] + Fe2+ [periplasm] → ADP [cytosol] + Fe2+ [cytosol] + H+ [cytosol] + Phosphate [cytosol]
   Genes: WP_087461318.1

6. Iron (III) transport via ABC system (periplasm to cytoplasm) (FE3abcpp), EC 3.6.3.30
   ATP [cytosol] + H2O [cytosol] + Fe3+ [periplasm] → ADP [cytosol] + Fe3+ [cytosol] + H+ [cytosol] + Phosphate [cytosol]
   Genes: WP_087462041.1 and WP_087462042.1 and WP_087462840.1

7. Enterochelin transport (secretion periplasm) (FEENTERtex)
   Enterochelin [periplasm] + H+ [periplasm] → H+ [cytosol] + Enterochelin [extracellular space]
   Genes: WP_087460014.1

8. Magnesium (Mg+2) ABC transporter (ubtake, periplasm) (MG2uabcpp), EC 3.6.3.2
   ATP [cytosol] + H2O [cytosol] + Magnesium [periplasm] → ADP [cytosol] + H+ [cytosol] + Magnesium [cytosol] + Phosphate [cytosol]
   Genes: WP_087461003.1

9. Manganese transport in via permease (no H+) (MN2tpp)
   Mn2+ [periplasm] → Mn2+ [cytosol]

10. Molybdate transport via ABC system (periplasm) (MOBDabcpp), EC 3.6.3.29
   ATP [cytosol] + H2O [cytosol] + Molybdate [periplasm] → ADP [cytosol] + H+ [cytosol] + Molybdate [cytosol] + Phosphate [cytosol]
   Genes: (WP_087461807.1 and WP_087464478.1) or (WP_087461806.1 and WP_087461807.1 and WP_087464478.1)

11. Sodium proton antiporter (H:NA is 2) (periplasm) (NAt3_2pp)
   Sodium [cytosol] + 2 H+ [periplasm] → 2 H+ [cytosol] + Sodium [periplasm]
   Genes: WP_087460783.1

12. Sodium transport out via proton antiport (cytoplasm to periplasm) (NAt3pp)
   Sodium [cytosol] + H+ [periplasm] → H+ [cytosol] + Sodium [periplasm]
   Genes: WP_087460126.1 or WP_087464043.1

13. Ammonia reversible transport (periplasm) (NH4tpp)
   Ammonium [periplasm] ⇌ Ammonium [cytosol]
   Genes: WP_087461956.1 (can also be spontaneous)

14. Phosphate transport via ABC system (uptake, periplasm) (PIuabcpp), EC 3.6.3.27
   ATP [cytosol] + H2O [cytosol] + Phosphate [periplasm] → ADP [cytosol] + H+ [cytosol] + 2 Phosphate [cytosol]
   Genes: WP_087463517.1 and WP_087463518.1 and WP_087463519.1 and WP_087464647.1

15. Salmochelin S4 Fe III transport via ABC system periplasm (SALCHS4FEabcpp)
   ATP [cytosol] + H2O [cytosol] + Salmochelin-S4-Fe-III [periplasm] → ADP [cytosol] + H+ [cytosol] + Phosphate [cytosol] + Salmochelin-S4-Fe-III [cytosol]

16. Salmochelin S4 Fe III reduction Fe III unloading (SALCHS4FER3)
   Reduced riboflavin + 2 Salmochelin-S4-Fe-III → 2 Fe2+ + 2 H+ + Riboflavin + 2 Salmochelin-S4  (cytosol)

17. Salmochelin S4 transport secretion periplasm (SALCHS4tex)
   H+ [periplasm] + Salmochelin-S4 [periplasm] → H+ [cytosol] + Salmochelin-S4 [extracellular space]

18. Sulfate transport in via proton symport (periplasm to cytoplasm) (SO4t2pp)
   H+ [periplasm] + Sulfate [periplasm] → H+ [cytosol] + Sulfate [cytosol]
   Genes: WP_087463413.1

19. Sulfate transport via ABC system (periplasm) (SULabcpp), EC 3.6.3.25
   ATP [cytosol] + H2O [cytosol] + Sulfate [periplasm] → ADP [cytosol] + H+ [cytosol] + Phosphate [cytosol] + Sulfate [cytosol]
   Genes: WP_087461806.1 and WP_087461807.1 and WP_087464478.1

20. Zinc (Zn+2) transport via ABC system (periplasm) (ZNabcpp), EC 3.6.3.5
   ATP [cytosol] + H2O [cytosol] + Zinc [periplasm] → ADP [cytosol] + H+ [cytosol] + Phosphate [cytosol] + Zinc [cytosol]
   Genes: (WP_087459620.1 and WP_087459621.1 and WP_087461269.1) or (WP_087459620.1 and WP_087459621.1 and WP_087462911.1)

21. Potassium transport in via proton symport (periplasm) (Kt2pp)
   H+ [periplasm] + Potassium [periplasm] → H+ [cytosol] + Potassium [cytosol]
   Genes: WP_087459376.1 or (WP_087459375.1 and WP_087459376.1)

22. Potassium transport out via proton antiport (periplasm) (Kt3pp)
   Potassium [cytosol] + H+ [periplasm] → H+ [cytosol] + Potassium [periplasm]
   Genes: WP_087459886.1 or WP_087461432.1 or WP_087461994.1

Genes: WP_087461143.1, WP_087464423.1, WP_087461318.1, WP_087462041.1, WP_087462042.1, WP_087462840.1, WP_087460014.1, WP_087459376.1, WP_087459375.1, WP_087459886.1, WP_087461432.1, WP_087461994.1, WP_087461003.1, WP_087461807.1, WP_087464478.1, WP_087461806.1, WP_087460783.1, WP_087460126.1, WP_087464043.1, WP_087461956.1, WP_087463517.1, WP_087463518.1, WP_087463519.1, WP_087464647.1, WP_087463413.1, WP_087459620.1, WP_087459621.1, WP_087461269.1, WP_087462911.1